5-phospho-alpha-D-ribose 1-diphosphate biosynthesis in Sphingomonas kyeonggiensis

Class: Metabolic intermediate biosynthesis. Proteins placed by automatic annotation (unreviewed entries).

Sub-pathway: 5-phospho-alpha-D-ribose 1-diphosphate from D-ribose 5-phosphate (route I)
Step 1 of 1: ribose-phosphate diphosphokinase (EC 2.7.6.1). Genes: prs (GGR46_003452, A0A7W6JUT1), prs (HNP52_000959, A0A7W7JYY0)
  D-ribose 5-phosphate + ATP = 5-phospho-alpha-D-ribose 1-diphosphate + AMP + H(+) [RHEA:15609]
